L-tryptophan biosynthesis in Neptuniibacter caesariensis

Class: Amino-acid biosynthesis. Proteins placed by automatic annotation (unreviewed entries).

Sub-pathway: L-tryptophan from chorismate
Step 1 of 5: anthranilate synthase (EC 4.1.3.27). Genes: trpE (MED92_16510, A0A7U8GR09)
  chorismate + L-glutamine = anthranilate + pyruvate + L-glutamate + H(+) [RHEA:21732]
Step 2 of 5: anthranilate phosphoribosyltransferase (EC 2.4.2.18). Genes: trpD (MED92_16500, A0A7U8GSA0)
  N-(5-phospho-beta-D-ribosyl)anthranilate + diphosphate = 5-phospho-alpha-D-ribose 1-diphosphate + anthranilate [RHEA:11768]
Step 3 of 5: phosphoribosylanthranilate isomerase (EC 5.3.1.24). Genes: trpF (MED92_04157, A0A7U8C7Y5)
  N-(5-phospho-beta-D-ribosyl)anthranilate = 1-(2-carboxyphenylamino)-1-deoxy-D-ribulose 5-phosphate [RHEA:21540]
Step 4 of 5: indole-3-glycerol-phosphate synthase (EC 4.1.1.48). Genes: trpC (MED92_16495, A0A7U8C5T9)
  1-(2-carboxyphenylamino)-1-deoxy-D-ribulose 5-phosphate + H(+) = (1S,2R)-1-C-(indol-3-yl)glycerol 3-phosphate + CO2 + H2O [RHEA:23476]
Step 5 of 5: tryptophan synthase (EC 4.2.1.20). Genes: trpB (MED92_13261, A0A7U8C7P6), trpB (MED92_04162, A0A7U8C8H3), trpA (MED92_04167, A0A7U8GSZ7)
  (1S,2R)-1-C-(indol-3-yl)glycerol 3-phosphate + L-serine = D-glyceraldehyde 3-phosphate + L-tryptophan + H2O [RHEA:10532]
